Organism: Variovorax guangxiensis. Proteins placed by automatic annotation (unreviewed entries).

Member: phosphogluconate dehydratase (EC 4.2.1.12). Genes: edd (EAH82_00190, A0A502DXA7), edd (GGD71_001279, A0A840FHN1)
  6-phospho-D-gluconate = 2-dehydro-3-deoxy-6-phospho-D-gluconate + H2O [RHEA:17277]

Pathway: Entner-Doudoroff pathway (carbohydrate metabolism) in Variovorax guangxiensis.
